RNA processing > RNA modification > mRNA methylation > N6-methyladenosine demethylation > demethylase (ALKBH10)
Triticum turgidum, MapMan bin assignment (PLAZA 5.0)

Identifier: 16.5.8.3.2
Parent bin: RNA processing > RNA modification > mRNA methylation > N6-methyladenosine demethylation

Genes assigned to this bin (2):
- TRITD1Bv1G146500
- TRITD1Av1G160860
